Organism: Paenirhodobacter ferrireducens. Proteins placed by automatic annotation (unreviewed entries).

Sub-pathway: protoheme from protoporphyrin-IX
Step 1 of 1: protoporphyrin ferrochelatase (EC 4.98.1.1); coproporphyrin ferrochelatase (EC 4.99.1.9). Genes: hemH (EOW65_09710, A0A443LHV1)
  heme b + 2 H(+) = protoporphyrin IX + Fe(2+) [RHEA:22584]
  Fe-coproporphyrin III + 2 H(+) = coproporphyrin III + Fe(2+) [RHEA:49572]

Pathway: protoheme biosynthesis (porphyrin-containing compound metabolism) in Paenirhodobacter ferrireducens.
